LPS lipid A biosynthesis in Clostridium taeniosporum

Class: Bacterial outer membrane biogenesis. Proteins placed by automatic annotation (unreviewed entries).

Member: glucosamine-1-phosphate N-acetyltransferase (EC 2.3.1.157); UDP-N-acetylglucosamine diphosphorylase (EC 2.7.7.23). Genes: glmU (BGI42_00630, A0A1D7XG96)
  alpha-D-glucosamine 1-phosphate + acetyl-CoA = N-acetyl-alpha-D-glucosamine 1-phosphate + CoA + H(+) [RHEA:13725]
  N-acetyl-alpha-D-glucosamine 1-phosphate + UTP + H(+) = UDP-N-acetyl-alpha-D-glucosamine + diphosphate [RHEA:13509]
